Organism: Pseudobacter ginsenosidimutans Gsoil 221, genome GCF_007970185.1 (Bacteroidota); 16 of 17 orthologous groups of one pathway present.

- PorK, Type IX secretion system/gliding motility periplasmic component PorK/GldK, forms PorK-PorN ring (COG6063): FSB84_RS04190 (WP_225979975.1, 424 aa)
- PorL, Type IX secretion system/gliding motility motor stator component PorL/GldL (COG6064): FSB84_RS04185 (WP_130542759.1, 255 aa)
- PorM, Type IX secretion system/gliding motility motor rotor component PorM/GldM (COG6065): FSB84_RS04180 (WP_130542760.1, 528 aa)
- PorN, Type IX secretion system/gliding motility periplasmic component PorN/GldN, forms PorK-PorN ring (COG6066): FSB84_RS04175 (WP_130542761.1, 349 aa)
- PorP, Outer membrane porin, includes type IX secretion system component PorP/SprF (COG6067): FSB84_RS03510 (WP_165434928.1, 341 aa), FSB84_RS11255 (WP_130541461.1, 346 aa), FSB84_RS11815 (WP_130541351.1, 364 aa), FSB84_RS26260 (WP_130540806.1, 340 aa)
- PorQ, Type IX secretion system outer membrane component PorQ (COG6068): FSB84_RS14130 (WP_147122173.1, 345 aa)
- PorT, Type IX secretion system outer membrane porin PorT/SprT, contains beta-barrel domain (COG6069): FSB84_RS01465 (WP_130543338.1, 213 aa), FSB84_RS07825 (WP_130542088.1, 232 aa), FSB84_RS11105 (WP_130541491.1, 247 aa), FSB84_RS12965 (WP_130544523.1, 193 aa), FSB84_RS12970 (WP_158643883.1, 183 aa), FSB84_RS13580 (WP_130544411.1, 461 aa), FSB84_RS13930 (WP_130544348.1, 564 aa), FSB84_RS14100 (WP_130544315.1, 195 aa), FSB84_RS14105 (WP_130544314.1, 195 aa), FSB84_RS21335 (WP_130539904.1, 243 aa), FSB84_RS23540 (WP_130540307.1, 522 aa), FSB84_RS25865 (WP_130540732.1, 446 aa), FSB84_RS26315 (WP_130540817.1, 192 aa), FSB84_RS26320 (WP_158644128.1, 193 aa), FSB84_RS28335 (WP_130543830.1, 213 aa), FSB84_RS28340 (WP_130543831.1, 232 aa)
- PorU, Type IX secretion system sortase component PorU (COG6070): FSB84_RS03565 (WP_158643767.1, 1141 aa)
- PorV, Type IX secretion system outer membrane component PorV/LptO (COG6071): FSB84_RS03560 (WP_130542869.1, 390 aa), FSB84_RS16745 (WP_158643963.1, 361 aa)
- PorW, Type IX secretion system component PorW/SprE, contains TPR repeats (COG6072): FSB84_RS17915 (WP_147122255.1, 683 aa)
- Plug, Type IX secretion system periplasmic plug component (COG6074): FSB84_RS15420 (WP_130538836.1, 432 aa)
- PorX, Response regulator PorX of type IX secretion system, combines REC and PglZ domains (COG6076): FSB84_RS09950 (WP_130541707.1, 518 aa)
- SprA, Type IX secretion system outer membrane translocon component Sov/SprA (COG6073): FSB84_RS01725 (WP_225979958.1, 2363 aa)
- SprB, Cell surface protein, contains SprB repeat of type IX secretion system (COG6075): FSB84_RS12295 (WP_147122151.1, 1171 aa), FSB84_RS13100 (WP_158643887.1, 2868 aa), FSB84_RS18375 (WP_130539369.1, 910 aa), FSB84_RS24495 (WP_130540480.1, 1039 aa)
- CTD-A, Type IX system secreted protein, contains C-terminal sorting domain type A (COG6083): FSB84_RS00205 (WP_158643724.1, 1607 aa), FSB84_RS00425 (WP_130543533.1, 1686 aa), FSB84_RS01380 (WP_130543355.1, 400 aa), FSB84_RS01385 (WP_130543354.1, 398 aa), FSB84_RS01445 (WP_158643742.1, 135 aa), FSB84_RS02115 (WP_130543128.1, 1071 aa), FSB84_RS02815 (WP_147122022.1, 485 aa), FSB84_RS02900 (WP_130542984.1, 2105 aa), FSB84_RS02915 (WP_130542981.1, 871 aa), FSB84_RS03320 (WP_130542912.1, 2413 aa), FSB84_RS03350 (WP_130542908.1, 1695 aa), FSB84_RS03355 (WP_130542907.1, 965 aa), FSB84_RS03650 (WP_130542852.1, 1762 aa), FSB84_RS03850 (WP_130542815.1, 587 aa), FSB84_RS03855 (WP_130542814.1, 765 aa), FSB84_RS04670 (WP_130542670.1, 645 aa), FSB84_RS05575 (WP_130542505.1, 398 aa), FSB84_RS06505 (WP_130542331.1, 211 aa), FSB84_RS06535 (WP_225980088.1, 531 aa), FSB84_RS06915 (WP_130542256.1, 1095 aa), FSB84_RS07045 (WP_130542232.1, 179 aa), FSB84_RS07475 (WP_130542149.1, 2424 aa), FSB84_RS07510 (WP_130542142.1, 1430 aa), FSB84_RS07765 (WP_130542098.1, 506 aa), FSB84_RS07770 (WP_158643811.1, 460 aa), FSB84_RS07890 (WP_130542078.1, 1268 aa), FSB84_RS08095 (WP_147122095.1, 966 aa), FSB84_RS08365 (WP_130541993.1, 673 aa), FSB84_RS08385 (WP_130541989.1, 789 aa), FSB84_RS09095 (WP_130541864.1, 766 aa), FSB84_RS09675 (WP_130541760.1, 445 aa), FSB84_RS09700 (WP_130541755.1, 793 aa), FSB84_RS09735 (WP_158643827.1, 1480 aa), FSB84_RS10980 (WP_130541515.1, 528 aa), FSB84_RS11070 (WP_130541498.1, 366 aa), FSB84_RS11125 (WP_130541487.1, 525 aa), FSB84_RS11245 (WP_130541463.1, 112 aa), FSB84_RS11740 (WP_158643862.1, 824 aa), FSB84_RS11855 (WP_130541337.1, 633 aa), FSB84_RS11870 (WP_158643868.1, 732 aa), FSB84_RS12295 (WP_147122151.1, 1171 aa), FSB84_RS12410 (WP_130541154.1, 447 aa), FSB84_RS13100 (WP_158643887.1, 2868 aa), FSB84_RS13555 (WP_130544416.1, 791 aa), FSB84_RS13700 (WP_130544389.1, 991 aa), FSB84_RS13710 (WP_130544387.1, 996 aa), FSB84_RS15070 (WP_130538770.1, 724 aa), FSB84_RS15165 (WP_130538787.1, 430 aa), FSB84_RS15680 (WP_130538881.1, 1355 aa), FSB84_RS15690 (WP_130538883.1, 1352 aa), FSB84_RS16230 (WP_130538985.1, 1609 aa), FSB84_RS16335 (WP_130539004.1, 443 aa), FSB84_RS16750 (WP_130539077.1, 1730 aa), FSB84_RS17185 (WP_130539160.1, 885 aa), FSB84_RS17195 (WP_130539162.1, 378 aa), FSB84_RS17395 (WP_158643978.1, 320 aa), FSB84_RS17400 (WP_130539199.1, 1070 aa), FSB84_RS18375 (WP_130539369.1, 910 aa), FSB84_RS18495 (WP_130539393.1, 578 aa), FSB84_RS18825 (WP_130539446.1, 1097 aa), FSB84_RS19020 (WP_130539478.1, 327 aa), FSB84_RS19180 (WP_158644006.1, 959 aa), FSB84_RS19220 (WP_130539514.1, 922 aa), FSB84_RS19255 (WP_130539521.1, 1744 aa), FSB84_RS20260 (WP_130539702.1, 843 aa), FSB84_RS20475 (WP_130539741.1, 784 aa), FSB84_RS20480 (WP_130539742.1, 1105 aa), FSB84_RS20485 (WP_158644027.1, 1551 aa), FSB84_RS20490 (WP_130539744.1, 975 aa), FSB84_RS21515 (WP_130539935.1, 1066 aa), FSB84_RS22025 (WP_130540024.1, 811 aa), FSB84_RS22350 (WP_130540085.1, 706 aa), FSB84_RS22550 (WP_130540125.1, 598 aa), FSB84_RS23140 (WP_130540233.1, 1190 aa), FSB84_RS23810 (WP_147122328.1, 267 aa), FSB84_RS23950 (WP_130540379.1, 3039 aa), FSB84_RS23985 (WP_130540386.1, 459 aa), FSB84_RS24025 (WP_130540394.1, 457 aa), FSB84_RS24120 (WP_158644095.1, 1389 aa), FSB84_RS24180 (WP_130540421.1, 443 aa), FSB84_RS24405 (WP_130540463.1, 937 aa), FSB84_RS24495 (WP_130540480.1, 1039 aa), FSB84_RS25505 (WP_130540665.1, 525 aa), FSB84_RS26370 (WP_130540827.1, 1114 aa), FSB84_RS26795 (WP_130540908.1, 316 aa), FSB84_RS28235 (WP_158644164.1, 476 aa), FSB84_RS28250 (WP_130543814.1, 409 aa), FSB84_RS28450 (WP_130543853.1, 518 aa), FSB84_RS28870 (WP_130543929.1, 1191 aa), FSB84_RS29620 (WP_147122434.1, 479 aa), FSB84_RS29805 (WP_130543719.1, 3455 aa), FSB84_RS30300 (WP_130543626.1, 841 aa), FSB84_RS30430 (WP_130543603.1, 811 aa), FSB84_RS31485 (WP_262713813.1, 74 aa)
- CTD-B, Type IX system secreted protein, contains C-terminal sorting domain type B (COG6085): FSB84_RS11260 (WP_130541460.1, 1437 aa), FSB84_RS11265 (WP_130541459.1, 1599 aa), FSB84_RS11820 (WP_225980054.1, 1245 aa), FSB84_RS12275 (WP_130541196.1, 1225 aa), FSB84_RS15215 (WP_158643922.1, 1564 aa), FSB84_RS24035 (WP_147122334.1, 454 aa), FSB84_RS26265 (WP_130540807.1, 1168 aa), FSB84_RS27565 (WP_225979904.1, 674 aa), FSB84_RS28410 (WP_130543845.1, 1273 aa), FSB84_RS28670 (WP_130543893.1, 867 aa)
Not found in this genome: CTD-C (COG6086)

Pathway or system: Type IX secretion/gliding motility system.
